Organism: Agrocybe pediades. Proteins placed by automatic annotation (unreviewed entries).

Sub-pathway: acetyl-CoA from acetate
Step 1 of 2: acetate kinase (EC 2.7.2.1). Genes: D9613_007621 (A0A8H4QNH9)
  acetate + ATP = acetyl phosphate + ADP [RHEA:11352]

Pathway: acetyl-CoA biosynthesis (metabolic intermediate biosynthesis) in Agrocybe pediades.
